L-histidine biosynthesis in Actinacidiphila oryziradicis

Class: Amino-acid biosynthesis. Proteins placed by automatic annotation (unreviewed entries).

Sub-pathway: L-histidine from 5-phospho-alpha-D-ribose 1-diphosphate
Step 1 of 9: ATP phosphoribosyltransferase (EC 2.4.2.17). Genes: hisG (FCI23_38370, A0A4U0S0E1), hisG (FCI23_06980, A0A4U0SRG4)
  1-(5-phospho-beta-D-ribosyl)-ATP + diphosphate = 5-phospho-alpha-D-ribose 1-diphosphate + ATP [RHEA:18473]
Step 2 of 9: phosphoribosyl-ATP diphosphatase (EC 3.6.1.31). Genes: hisE (FCI23_06975, A0A4U0T920)
  1-(5-phospho-beta-D-ribosyl)-ATP + H2O = 1-(5-phospho-beta-D-ribosyl)-5'-AMP + diphosphate + H(+) [RHEA:22828]
Step 3 of 9: phosphoribosyl-AMP cyclohydrolase (EC 3.5.4.19); phosphoribosyl-ATP diphosphatase (EC 3.6.1.31). Genes: hisI (FCI23_15500, A0A4V5N1N6)
  1-(5-phospho-beta-D-ribosyl)-5'-AMP + H2O = 1-(5-phospho-beta-D-ribosyl)-5-[(5-phospho-beta-D-ribosylamino)methylideneamino]imidazole-4-carboxamide [RHEA:20049]
  1-(5-phospho-beta-D-ribosyl)-ATP + H2O = 1-(5-phospho-beta-D-ribosyl)-5'-AMP + diphosphate + H(+) [RHEA:22828]
Step 4 of 9: 1-(5-phosphoribosyl)-5-[(5-phosphoribosylamino)methylideneamino]imidazole-4-carboxamide isomerase (EC 5.3.1.16); phosphoribosylanthranilate isomerase (EC 5.3.1.24). Genes: priA (FCI23_15465, A0A4U0SLU8)
  1-(5-phospho-beta-D-ribosyl)-5-[(5-phospho-beta-D-ribosylamino)methylideneamino]imidazole-4-carboxamide = 5-[(5-phospho-1-deoxy-D-ribulos-1-ylimino)methylamino]-1-(5-phospho-beta-D-ribosyl)imidazole-4-carboxamide [RHEA:15469]
  N-(5-phospho-beta-D-ribosyl)anthranilate = 1-(2-carboxyphenylamino)-1-deoxy-D-ribulose 5-phosphate [RHEA:21540]
Step 5 of 9: imidazole glycerol-phosphate synthase (EC 4.3.2.10). Genes: hisF (FCI23_15475, A0A4U0SLF4)
  5-[(5-phospho-1-deoxy-D-ribulos-1-ylimino)methylamino]-1-(5-phospho-beta-D-ribosyl)imidazole-4-carboxamide + L-glutamine = D-erythro-1-(imidazol-4-yl)glycerol 3-phosphate + 5-amino-1-(5-phospho-beta-D-ribosyl)imidazole-4-carboxamide + L-glutamate + H(+) [RHEA:24793]
Step 5 of 9: imidazole glycerol-phosphate synthase (EC 4.3.2.10); glutaminase (EC 3.5.1.2). Genes: hisH (FCI23_15460, A0A4U0SQZ9)
  5-[(5-phospho-1-deoxy-D-ribulos-1-ylimino)methylamino]-1-(5-phospho-beta-D-ribosyl)imidazole-4-carboxamide + L-glutamine = D-erythro-1-(imidazol-4-yl)glycerol 3-phosphate + 5-amino-1-(5-phospho-beta-D-ribosyl)imidazole-4-carboxamide + L-glutamate + H(+) [RHEA:24793]
  L-glutamine + H2O = L-glutamate + NH4(+) [RHEA:15889]
Step 6 of 9: imidazoleglycerol-phosphate dehydratase (EC 4.2.1.19). Genes: hisB (FCI23_15455, A0A4U0SLC5)
  D-erythro-1-(imidazol-4-yl)glycerol 3-phosphate = 3-(imidazol-4-yl)-2-oxopropyl phosphate + H2O [RHEA:11040]
Step 7 of 9: histidinol-phosphate transaminase (EC 2.6.1.9). Genes: hisC (FCI23_15450, A0A4V5N057)
  L-histidinol phosphate + 2-oxoglutarate = 3-(imidazol-4-yl)-2-oxopropyl phosphate + L-glutamate [RHEA:23744]
Step 8 of 9: histidinol-phosphatase (EC 3.1.3.15); inositol-phosphate phosphatase (EC 3.1.3.25). Genes: hisN (FCI23_16400, A0A4U0SLI2)
  L-histidinol phosphate + H2O = L-histidinol + phosphate [RHEA:14465]
  a myo-inositol phosphate + H2O = myo-inositol + phosphate [RHEA:24056]
Step 9 of 9: histidinol dehydrogenase (EC 1.1.1.23). Genes: hisD (FCI23_15445, A0A4U0SNE9)
  L-histidinol + 2 NAD(+) + H2O = L-histidine + 2 NADH + 3 H(+) [RHEA:20641]

Not placed at a step:
Other members. Genes: hisD (FCI23_37155, A0A4U0S2J2)
